Organism: Mesobacillus jeotgali SBJS01, genome GCF_014856545.2 (Bacilli); 7 of 10 orthologous groups of one pathway present.

- ThrA, Homoserine dehydrogenase (COG0460; EC 1.1.1.3): FOF60_RS20675 (WP_192470153.1, 432 aa)
- MetA, Homoserine O-succinyltransferase (COG1897; EC 2.3.1.46): FOF60_RS15575 (WP_192470460.1, 302 aa)
- MetC, Cystathionine gamma-synthase (COG0626; EC 2.5.1.48): FOF60_RS03985 (WP_192469666.1, 380 aa), FOF60_RS09740 (WP_192471301.1, 377 aa), FOF60_RS12175 (WP_192471091.1, 392 aa), FOF60_RS12180 (WP_192471090.1, 371 aa), FOF60_RS18845 (WP_192472531.1, 403 aa)
- MET17, O-acetylhomoserine sulfhydrylase (COG2873; EC 2.5.1.49): FOF60_RS20830 (WP_192470125.1, 438 aa)
- MetH1, Methionine synthase I (cobalamin-dependent), methyltransferase domain (COG0646; EC 2.1.1.13): FOF60_RS12165 (WP_192471093.1, 1150 aa), FOF60_RS12170 (WP_192471092.1, 620 aa)
- MetH2, Methionine synthase I, cobalamin-binding domain (COG1410; EC 2.1.1.13): FOF60_RS12165 (WP_192471093.1, 1150 aa)
- MetK, S-adenosylmethionine synthetase (COG0192; EC 2.5.1.6): FOF60_RS19215 (WP_192473427.1, 400 aa)
Not found in this genome: MET2 (COG2021), MetE (COG0620), MetK2 (COG1812)

Pathway or system: Methionine biosynthesis.
